# D-Amino acid metabolism - Molothrus aeneus (bronzed cowbird)
KEGG pathway maen00470
Organism: Molothrus aeneus (bronzed cowbird) (Eukaryotes > Animals > Birds > Passeriformes)
The steps and any description are KEGG's general ones. This genome's genes are matched to them by orthology.
Only part of this genome's gene assignments is listed here.
Class: Metabolism > Metabolism of other amino acids

## Reactions
  cis-4-Hydroxy-D-proline => 1-Pyrroline-4-hydroxy-2-carboxylate. cis-4-Hydroxy-D-proline + Oxygen <=> 1-Pyrroline-4-hydroxy-2-carboxylate + Hydrogen peroxide (R04221, EC 1.4.3.3). Catalysed by D-amino-acid oxidase: DAO (136564226).
  D-Ornithine => 5-Amino-2-oxopentanoic acid. D-Ornithine + H2O + Oxygen <=> 5-Amino-2-oxopentanoic acid + Ammonia + Hydrogen peroxide (R02457, EC 1.4.3.3). Catalysed by D-amino-acid oxidase: DAO.
  D-Arginine => 5-Guanidino-2-oxopentanoate. D-Arginine + H2O + Oxygen <=> 5-Guanidino-2-oxopentanoate + Ammonia + Hydrogen peroxide (R02923, EC 1.4.3.3). Catalysed by D-amino-acid oxidase: DAO.
  D-Aspartate => Oxaloacetate. D-Aspartate + H2O + Oxygen <=> Oxaloacetate + Ammonia + Hydrogen peroxide (R00359, EC 1.4.3.1). Catalysed by D-aspartate oxidase: DDO (136554020).
  D-Glutamine => D-Glutamate. D-Glutamine + H2O <=> D-Glutamate + Ammonia (R01579, EC 3.5.1.2). Catalysed by glutaminase: GLS (136558556).
  D-Glutamate => 5-Oxo-D-proline. D-Glutamate <=> 5-Oxo-D-proline + H2O (R01583, EC 4.2.1.48). Catalysed by D-glutamate cyclase: DGLUCY (136557900).
  L-Serine <=> D-Serine (R00589, EC 5.1.1.18). Catalysed by serine racemase: SRR (136564962).
  D-Proline => 1-Pyrroline-2-carboxylate. D-Proline + Oxygen <=> 1-Pyrroline-2-carboxylate + Hydrogen peroxide (R02894, EC 1.4.3.3). Catalysed by D-amino-acid oxidase: DAO.
